Organism: Mycolicibacterium aromaticivorans JS19b1 = JCM 16368. Proteins placed by automatic annotation (unreviewed entries).

Sub-pathway: (S)-lactate from pyruvate
Step 1 of 1: L-lactate dehydrogenase (EC 1.1.1.27). Genes: Y900_014415 (A0A064CID4)
  (S)-lactate + NAD(+) = pyruvate + NADH + H(+) [RHEA:23444]

Pathway: pyruvate fermentation to lactate (fermentation) in Mycolicibacterium aromaticivorans JS19b1 = JCM 16368.
